A KEGG organism pathway
Organism: Streptomyces nigrescens (Prokaryotes > Bacteria > Actinomycetota > Streptomyces)
Genes are placed on KEGG's reference pathway by orthology. The organism may not use every step.

## Reaction sequence 1
1. Pyruvate + Thiamin diphosphate => 2-(alpha-Hydroxyethyl)thiamine diphosphate. Pyruvate + Thiamin diphosphate <=> 2-(alpha-Hydroxyethyl)thiamine diphosphate + CO2 (R00014, EC 1.2.4.1). Catalysed by pyruvate dehydrogenase E1 component: HEK616_11040, HEK616_13080.
2. 2-(alpha-Hydroxyethyl)thiamine diphosphate + Enzyme N6-(lipoyl)lysine <=> [Dihydrolipoyllysine-residue acetyltransferase] S-acetyldihydrolipoyllysine + Thiamin diphosphate (R03270, EC 1.2.4.1). Catalysed by pyruvate dehydrogenase E1 component: HEK616_11040, HEK616_13080.
3. [Dihydrolipoyllysine-residue acetyltransferase] S-acetyldihydrolipoyllysine => Acetyl-CoA + Enzyme N6-(dihydrolipoyl)lysine. Acetyl-CoA + Enzyme N6-(dihydrolipoyl)lysine <=> CoA + [Dihydrolipoyllysine-residue acetyltransferase] S-acetyldihydrolipoyllysine (R02569, EC 2.3.1.12). Catalysed by pyruvate dehydrogenase E2 component (dihydrolipoyllysine-residue acetyltransferase): HEK616_13100.
Alternative to steps 1-3: Pyruvate => Acetyl-CoA. Pyruvate + CoA + NAD+ <=> Acetyl-CoA + CO2 + NADH + H+ (R00209, EC 1.2.1.104). Catalysed by pyruvate dehydrogenase E1 component: HEK616_11040, HEK616_13080; dihydrolipoyl dehydrogenase: HEK616_50210, HEK616_13110; pyruvate dehydrogenase E2 component (dihydrolipoyllysine-residue acetyltransferase): HEK616_13100.
4. Enzyme N6-(dihydrolipoyl)lysine <=> Enzyme N6-(lipoyl)lysine. Enzyme N6-(dihydrolipoyl)lysine + NAD+ <=> Enzyme N6-(lipoyl)lysine + NADH + H+ (R07618, EC 1.8.1.4). Catalysed by dihydrolipoyl dehydrogenase: HEK616_50210, HEK616_13110.

## Reaction sequence 2
1. Octanoyl-[acp] => [Lipoyl-carrier protein E2]-N6-octanoyl-L-lysine. Octanoyl-[acp] + Lipoyl-carrier protein E2 <=> [Lipoyl-carrier protein E2]-N6-octanoyl-L-lysine + Acyl-carrier protein (R12427, EC 2.3.1.181). Catalysed by lipoyl(octanoyl) transferase: lipB (HEK616_13000).
2. [Lipoyl-carrier protein E2]-N6-octanoyl-L-lysine => Enzyme N6-(dihydrolipoyl)lysine. [Lipoyl-carrier protein E2]-N6-octanoyl-L-lysine + [Fe-S] cluster scaffold protein carrying a [4Fe-4S]2+ cluster + 2 S-Adenosyl-L-methionine + 2 Reduced [2Fe-2S] ferredoxin + 8 H+ <=> Enzyme N6-(dihydrolipoyl)lysine + [Fe-S] cluster scaffold protein + 2 Hydrogen sulfide + 4 Fe2+ + 2 L-Methionine + 2 5'-Deoxyadenosine + 2 Oxidized [2Fe-2S] ferredoxin (R12423, EC 2.8.1.8). Catalysed by lipoyl synthase: lipA (HEK616_12990).
3. From the substrate of step 1: Octanoyl-[acp] => [Glycine cleavage system H]-N6-octanoyl-L-lysine. Octanoyl-[acp] + Glycine cleavage system H <=> [Glycine cleavage system H]-N6-octanoyl-L-lysine + Acyl-carrier protein (R12428, EC 2.3.1.181). Catalysed by lipoyl(octanoyl) transferase: lipB.
4. [Glycine cleavage system H]-N6-octanoyl-L-lysine => Dihydrolipoylprotein. [Glycine cleavage system H]-N6-octanoyl-L-lysine + [Fe-S] cluster scaffold protein carrying a [4Fe-4S]2+ cluster + 2 S-Adenosyl-L-methionine + 2 Reduced [2Fe-2S] ferredoxin + 8 H+ <=> Dihydrolipoylprotein + [Fe-S] cluster scaffold protein + 2 Hydrogen sulfide + 4 Fe2+ + 2 L-Methionine + 2 5'-Deoxyadenosine + 2 Oxidized [2Fe-2S] ferredoxin (R12424, EC 2.8.1.8). Catalysed by lipoyl synthase: lipA.

## Reaction sequence 3
1. Glycine + Lipoylprotein <=> [Protein]-S8-aminomethyldihydrolipoyllysine + CO2 (R03425, EC 1.4.4.2). Catalysed by glycine cleavage system P protein (glycine dehydrogenase): gcvP (HEK616_23870).
2. [Protein]-S8-aminomethyldihydrolipoyllysine + Tetrahydrofolate <=> Dihydrolipoylprotein + 5,10-Methylenetetrahydrofolate + Ammonia (R04125, EC 2.1.2.10). Catalysed by glycine cleavage system T protein (aminomethyltransferase): gcvT (HEK616_56080).
3. Dihydrolipoylprotein <=> Lipoylprotein. Dihydrolipoylprotein + NAD+ <=> Lipoylprotein + NADH + H+ (R03815, EC 1.8.1.4). Catalysed by dihydrolipoyl dehydrogenase: HEK616_50210, HEK616_13110.
4. From the substrate of step 2: Glycine + Tetrahydrofolate => Ammonia + 5,10-Methylenetetrahydrofolate. Glycine + Tetrahydrofolate + NAD+ <=> 5,10-Methylenetetrahydrofolate + Ammonia + CO2 + NADH + H+ (R01221, EC 1.4.1.27). Catalysed by glycine cleavage system P protein (glycine dehydrogenase): gcvP; dihydrolipoyl dehydrogenase: HEK616_50210, HEK616_13110; glycine cleavage system T protein (aminomethyltransferase): gcvT; glycine cleavage system H protein: gcvH (HEK616_56090).

## Further reactions
Links Enzyme N6-(dihydrolipoyl)lysine + 2-Methylpropanoyl-CoA and [Dihydrolipoyllysine-residue (2-methylpropanoyl)transferase] S-(2-methylpropanoyl)dihydrolipoyllysine. 2-Methylpropanoyl-CoA + Enzyme N6-(dihydrolipoyl)lysine <=> CoA + [Dihydrolipoyllysine-residue (2-methylpropanoyl)transferase] S-(2-methylpropanoyl)dihydrolipoyllysine (R02662, EC 2.3.1.168). Catalysed by 2-oxoisovalerate dehydrogenase E2 component (dihydrolipoyl transacylase): HEK616_70220, HEK616_70360.
Links Enzyme N6-(dihydrolipoyl)lysine + (S)-2-Methylbutanoyl-CoA and [Dihydrolipoyllysine-residue (2-methylpropanoyl)transferase] S-(2-methylbutanoyl)dihydrolipoyllysine. (S)-2-Methylbutanoyl-CoA + Enzyme N6-(dihydrolipoyl)lysine <=> CoA + [Dihydrolipoyllysine-residue (2-methylpropanoyl)transferase] S-(2-methylbutanoyl)dihydrolipoyllysine (R03174, EC 2.3.1.168). Catalysed by 2-oxoisovalerate dehydrogenase E2 component (dihydrolipoyl transacylase): HEK616_70220, HEK616_70360.
Links Enzyme N6-(dihydrolipoyl)lysine + 3-Methylbutanoyl-CoA and [Dihydrolipoyllysine-residue (2-methylpropanoyl)transferase] S-(3-methylbutanoyl)dihydrolipoyllysine. 3-Methylbutanoyl-CoA + Enzyme N6-(dihydrolipoyl)lysine <=> CoA + [Dihydrolipoyllysine-residue (2-methylpropanoyl)transferase] S-(3-methylbutanoyl)dihydrolipoyllysine (R04097, EC 2.3.1.168). Catalysed by 2-oxoisovalerate dehydrogenase E2 component (dihydrolipoyl transacylase): HEK616_70220, HEK616_70360.
2-Oxoglutarate + Thiamin diphosphate => 3-Carboxy-1-hydroxypropyl-ThPP. 2-Oxoglutarate + Thiamin diphosphate <=> 3-Carboxy-1-hydroxypropyl-ThPP + CO2 (R00621, EC 1.2.4.2). Catalysed by multifunctional 2-oxoglutarate metabolism enzyme: kgd (HEK616_57710).
3-Carboxy-1-hydroxypropyl-ThPP + Enzyme N6-(lipoyl)lysine <=> [Dihydrolipoyllysine-residue succinyltransferase] S-succinyldihydrolipoyllysine + Thiamin diphosphate (R03316, EC 1.2.4.2). Catalysed by multifunctional 2-oxoglutarate metabolism enzyme: kgd.
Links Thiamin diphosphate + 3-Methyl-2-oxobutanoic acid and 2-Methyl-1-hydroxypropyl-ThPP. 3-Methyl-2-oxobutanoic acid + Thiamin diphosphate <=> 2-Methyl-1-hydroxypropyl-ThPP + CO2 (R07599, EC 1.2.4.4). Catalysed by 2-oxoisovalerate dehydrogenase E1 component subunit alpha: pdhA_1 (HEK616_70200), pdhA_2 (HEK616_70340); 2-oxoisovalerate dehydrogenase E1 component subunit beta: HEK616_70210, HEK616_70350.
Links 2-Methyl-1-hydroxypropyl-ThPP + Enzyme N6-(lipoyl)lysine and Thiamin diphosphate + [Dihydrolipoyllysine-residue (2-methylpropanoyl)transferase] S-(2-methylpropanoyl)dihydrolipoyllysine. 2-Methyl-1-hydroxypropyl-ThPP + Enzyme N6-(lipoyl)lysine <=> [Dihydrolipoyllysine-residue (2-methylpropanoyl)transferase] S-(2-methylpropanoyl)dihydrolipoyllysine + Thiamin diphosphate (R07600, EC 1.2.4.4). Catalysed by 2-oxoisovalerate dehydrogenase E1 component subunit alpha: pdhA_1, pdhA_2; 2-oxoisovalerate dehydrogenase E1 component subunit beta: HEK616_70210, HEK616_70350.
Links Thiamin diphosphate + 4-Methyl-2-oxopentanoate and 3-Methyl-1-hydroxybutyl-ThPP. 4-Methyl-2-oxopentanoate + Thiamin diphosphate <=> 3-Methyl-1-hydroxybutyl-ThPP + CO2 (R07601, EC 1.2.4.4). Catalysed by 2-oxoisovalerate dehydrogenase E1 component subunit alpha: pdhA_1, pdhA_2; 2-oxoisovalerate dehydrogenase E1 component subunit beta: HEK616_70210, HEK616_70350.
Links 3-Methyl-1-hydroxybutyl-ThPP + Enzyme N6-(lipoyl)lysine and Thiamin diphosphate + [Dihydrolipoyllysine-residue (2-methylpropanoyl)transferase] S-(3-methylbutanoyl)dihydrolipoyllysine. 3-Methyl-1-hydroxybutyl-ThPP + Enzyme N6-(lipoyl)lysine <=> [Dihydrolipoyllysine-residue (2-methylpropanoyl)transferase] S-(3-methylbutanoyl)dihydrolipoyllysine + Thiamin diphosphate (R07602, EC 1.2.4.4). Catalysed by 2-oxoisovalerate dehydrogenase E1 component subunit alpha: pdhA_1, pdhA_2; 2-oxoisovalerate dehydrogenase E1 component subunit beta: HEK616_70210, HEK616_70350.
Links Thiamin diphosphate + (S)-3-Methyl-2-oxopentanoic acid and 2-Methyl-1-hydroxybutyl-ThPP. (S)-3-Methyl-2-oxopentanoic acid + Thiamin diphosphate <=> 2-Methyl-1-hydroxybutyl-ThPP + CO2 (R07603, EC 1.2.4.4). Catalysed by 2-oxoisovalerate dehydrogenase E1 component subunit alpha: pdhA_1, pdhA_2; 2-oxoisovalerate dehydrogenase E1 component subunit beta: HEK616_70210, HEK616_70350.
Links 2-Methyl-1-hydroxybutyl-ThPP + Enzyme N6-(lipoyl)lysine and Thiamin diphosphate + [Dihydrolipoyllysine-residue (2-methylpropanoyl)transferase] S-(2-methylbutanoyl)dihydrolipoyllysine. 2-Methyl-1-hydroxybutyl-ThPP + Enzyme N6-(lipoyl)lysine <=> [Dihydrolipoyllysine-residue (2-methylpropanoyl)transferase] S-(2-methylbutanoyl)dihydrolipoyllysine + Thiamin diphosphate (R07604, EC 1.2.4.4). Catalysed by 2-oxoisovalerate dehydrogenase E1 component subunit alpha: pdhA_1, pdhA_2; 2-oxoisovalerate dehydrogenase E1 component subunit beta: HEK616_70210, HEK616_70350.
[Dihydrolipoyllysine-residue succinyltransferase] S-succinyldihydrolipoyllysine => Succinyl-CoA + Enzyme N6-(dihydrolipoyl)lysine. Succinyl-CoA + Enzyme N6-(dihydrolipoyl)lysine <=> CoA + [Dihydrolipoyllysine-residue succinyltransferase] S-succinyldihydrolipoyllysine (R02570, EC 2.3.1.61). Catalysed by multifunctional 2-oxoglutarate metabolism enzyme: kgd.
(R)-Lipoate => Lipoyl-AMP. ATP + (R)-Lipoate <=> Diphosphate + Lipoyl-AMP (R07770, EC 6.3.1.20). Catalysed by lipoate---protein ligase: HEK616_47710.
Octanoic acid => [Lipoyl-carrier protein E2]-N6-octanoyl-L-lysine. ATP + Octanoic acid + Lipoyl-carrier protein E2 <=> [Lipoyl-carrier protein E2]-N6-octanoyl-L-lysine + AMP + Diphosphate (R12429, EC 6.3.1.20). Catalysed by lipoate---protein ligase: HEK616_47710.
(R)-Lipoate => Lipoylprotein. ATP + (R)-Lipoate + Glycine cleavage system H <=> Lipoylprotein + AMP + Diphosphate (R12433, EC 6.3.1.20). Catalysed by lipoate---protein ligase: HEK616_47710.
Dihydrolipoate => Dihydrolipoyl-AMP. ATP + Dihydrolipoate <=> Dihydrolipoyl-AMP + Diphosphate (R12434). Catalysed by lipoate---protein ligase: HEK616_47710.
(R)-Lipoate => Enzyme N6-(lipoyl)lysine. ATP + (R)-Lipoate + Lipoyl-carrier protein E2 <=> Enzyme N6-(lipoyl)lysine + AMP + Diphosphate (R12449, EC 6.3.1.20). Catalysed by lipoate---protein ligase: HEK616_47710.

The pathway described above: Lipoic acid metabolism - Streptomyces nigrescens
KEGG pathway snig00785
Class: Metabolism > Metabolism of cofactors and vitamins

## Modules complete in this genome
Glycine cleavage system (M00621)
Pyruvate oxidation, pyruvate => acetyl-CoA (M00307)
Lipoic acid biosynthesis, plants and bacteria, octanoyl-ACP => dihydrolipoyl-E2/H (M00881)
